Tetrahydrofolate biosynthesis in Leptospira terpstrae serovar Hualin str. LT 11-33 = ATCC 700639

Class: Cofactor biosynthesis. Proteins placed by automatic annotation (unreviewed entries).

Sub-pathway: 7,8-dihydrofolate from 2-amino-4-hydroxy-6-hydroxymethyl-7,8-dihydropteridine diphosphate and 4-aminobenzoate
Step 1 of 2: dihydropteroate synthase (EC 2.5.1.15). Genes: folP (LEP1GSC203_3515, N1W0K6)
  (7,8-dihydropterin-6-yl)methyl diphosphate + 4-aminobenzoate = 7,8-dihydropteroate + diphosphate [RHEA:19949]

Not placed at a step:
Other members. Genes: folK (LEP1GSC203_3028, N1VWQ0)
